Fanconi anemia pathway - Hipposideros armiger (great roundleaf bat)
KEGG pathway hai03460
Organism: Hipposideros armiger (great roundleaf bat) (Eukaryotes > Animals > Mammals > Chiroptera)
The steps and any description are KEGG's general ones. This genome's genes are matched to them by orthology.
Class: Genetic Information Processing > Replication and repair

The Fanconi anemia pathway is required for the efficient repair of damaged DNA, especially interstrand cross-links (ICLs). DNA ICL is directly recognized by FANCM and associated proteins, that recruit the FA core complex. The FA core complex monoubiquitinates FANCD2 and FANCI. The monoubiquitinated FANCD2/FANCI becomes an active form and interacts with a series of DNA repair proteins and facilitates downstream repair pathways. Fanconi anemia is caused by mutations in one of at least 13 FA genes and is characterized by congenital growth abnormalities, bone marrow failure and cancer predisposition.

## Interactions and regulation (reference wiring, genes placed by orthology)
- Key: -> activation, -| inhibition, => induced expression, =| repressed expression, --- binding, -+- dissociation, ..> indirect effect, -/- lost interaction, ... state change.
- The complex of ATRIP + ATR phosphorylates FANCM, FANCA, FANCG and FANCI
- FANCM --- FAAP24; CENPS/CENPX
- FAAP24 --- TELO2
- TELO2 -> ATR
- ATR phosphorylates BRCA1
- The complex of FANCM + FANCG + FAAP100 + FANCA + FANCB + UBE2T + CENPS/CENPX + FANCC + FAAP24 + HES1 + FANCF ubiquitinates FANCI and FANCD2
- FANCD2 -> BRCA2; FAN1
- BRCA2 -> RAD51
- FAN1 -> the complex of MLH1 + PMS2
- the complex of BLM + RMI1 + RMI2 + TOP3A/TOP3B --- FANCM; RPA1 group (RPA1, RPA2, RPA3, RPA4)
- BRIP1 --- the complex of PALB2 + BRCA2
- BRIP1 -> the complex of MLH1 + PMS2
- the complex of PALB2 + BRCA2 -> RAD51C

## Genes
- REV3L (109384750): DNA polymerase zeta catalytic subunit [K02350; EC 2.7.7.7]
- TOP3A (109390318): DNA topoisomerase 3-alpha [K03165; EC 5.6.2.1]
- TOP3B (109394913): DNA topoisomerase 3-beta-1 isoform X1 [K03165; EC 5.6.2.1]
- POLH (109382945): DNA polymerase eta isoform X1 [K03509; EC 2.7.7.7]
- POLI (109381753): DNA polymerase iota isoform X1 [K03510; EC 2.7.7.7]
- POLK (109381899): DNA polymerase kappa [K03511; EC 2.7.7.7]
- REV1 (109396937): DNA repair protein REV1 isoform X1 [K03515; EC 2.7.7.-]
- RAD51 (109384082): DNA repair protein RAD51 homolog 1 isoform X1 [K04482]
- HES1 (109387269): transcription factor HES-1 [K06054]
- ATR (109390465): serine/threonine-protein kinase ATR isoform X1 [K06640; EC 2.7.11.1]
- RPA1 (109386932): replication protein A 70 kDa DNA-binding subunit [K07466]
- MLH1 (109385200): DNA mismatch repair protein Mlh1 isoform X1 [K08734]
- BRCA2 (109388018): breast cancer type 2 susceptibility protein isoform X1 [K08775]
- MUS81 (109384186): crossover junction endonuclease MUS81 isoform X1 [K08991; EC 3.1.22.-]
- SLX4 (109376771): structure-specific endonuclease subunit SLX4 isoform X1 [K10484]
- BRCA1 (109395752): breast cancer type 1 susceptibility protein [K10605; EC 2.3.2.27]
- RPA2 (109386681): replication protein A 32 kDa subunit isoform X1 [K10739]
- RPA3 (109394806): replication protein A 14 kDa subunit [K10740]
- RPA4 (109381966): replication protein A 30 kDa subunit [K10741]
- ERCC4 (109387183): DNA repair endonuclease XPF [K10848; EC 3.1.-.-]
- ERCC1 (109374734): DNA excision repair protein ERCC-1 isoform X1 [K10849]
- PMS2 (109380153): mismatch repair endonuclease PMS2 isoform X1 [K10858]
- RAD51C (109379723): DNA repair protein RAD51 homolog 3 isoform X1 [K10870]
- EME1 (109380755): crossover junction endonuclease EME1 isoform X1 [K10882; EC 3.1.22.-]
- EME2 (109385887): probable crossover junction endonuclease EME2 isoform X1 [K10883]
- FANCA (109383600): Fanconi anemia group A protein [K10888]
- FANCB (109395217): Fanconi anemia group B protein [K10889]
- FANCC (109396726): Fanconi anemia group C protein isoform X1 [K10890]
- FANCD2 (109387295): Fanconi anemia group D2 protein [K10891]
- FANCF (109377018): Fanconi anemia group F protein [K10893]
- FANCG (109393770): Fanconi anemia group G protein isoform X1 [K10894]
- FANCI (109381440): LOW QUALITY PROTEIN: Fanconi anemia group I protein [K10895]
- FANCM (109371998): Fanconi anemia group M protein isoform X1 [K10896]
- PALB2 (109386596): partner and localizer of BRCA2 [K10897]
- FAAP24 (109389200): Fanconi anemia core complex-associated protein 24 isoform X1 [K10898]
- BLM (109381513): Bloom syndrome protein isoform X1 [K10901; EC 5.6.2.4]
- ATRIP (109377902): ATR-interacting protein isoform X1 [K10905]
- RMI1 (109374625): recQ-mediated genome instability protein 1 [K10990]
- FAAP100 (109393078): Fanconi anemia core complex-associated protein 100 isoform X1 [K10993]
- TELO2 (109385902): telomere length regulation protein TEL2 homolog isoform X1 [K11137]
- CENPS (109381210): centromere protein S isoform X1 [K11511]
- USP1 (109389715): ubiquitin carboxyl-terminal hydrolase 1 [K11832; EC 3.4.19.12]
- UBE2T (109380460): ubiquitin-conjugating enzyme E2 T [K13960; EC 2.3.2.23]
- SLX1A (109385795): structure-specific endonuclease subunit SLX1 isoform X1 [K15078; EC 3.6.1.-]
- CENPX (109393042): centromere protein X isoform X1 [K15360]
- WDR48 (109393472): WD repeat-containing protein 48 [K15361]
- BRIP1 (109379742): LOW QUALITY PROTEIN: Fanconi anemia group J protein [K15362; EC 5.6.2.3]
- FAN1 (109372178): fanconi-associated nuclease 1 isoform X1 [K15363; EC 3.1.21.-, 3.1.4.1]
- RMI2 (109387186): recQ-mediated genome instability protein 2 [K15365]
